A KEGG organism pathway
Organism: Pseudarthrobacter psychrotolerans (Prokaryotes > Bacteria > Actinomycetota > Pseudarthrobacter)
Projected from a reference pathway through KEGG orthologs, so not all of it need apply to this organism.

## Reactions
Formaldehyde => Formate. Formaldehyde + NAD+ + H2O <=> Formate + NADH + H+ (R00604, EC 1.2.1.46). Catalysed by glutathione-independent formaldehyde dehydrogenase: fdhA (GU243_20880).
Chloroacetaldehyde => Chloroacetic acid. Chloroacetaldehyde + NAD+ + H2O <=> Chloroacetic acid + NADH + H+ (R05286, EC 1.2.1.3). Catalysed by aldehyde dehydrogenase (NAD+): GU243_13515.
Chloroacetic acid => Glycolate. Chloroacetic acid + H2O <=> Glycolate + Hydrochloric acid (R05287, EC 3.8.1.2). Catalysed by 2-haloacid dehalogenase: GU243_21635.
trans-3-Chloroallyl aldehyde => trans-3-Chloroacrylic acid. trans-3-Chloroallyl aldehyde + H2O <=> trans-3-Chloroacrylic acid + 2 H+ (R05237, EC 1.2.1.3). Catalysed by aldehyde dehydrogenase (NAD+): GU243_13515.
cis-3-Chloroallyl aldehyde => cis-3-Chloroacrylic acid. cis-3-Chloroallyl aldehyde + H2O <=> cis-3-Chloroacrylic acid + 2 H+ (R05238, EC 1.2.1.3). Catalysed by aldehyde dehydrogenase (NAD+): GU243_13515.

The pathway described above: Chloroalkane and chloroalkene degradation - Pseudarthrobacter psychrotolerans
KEGG pathway psey00625
Class: Metabolism > Xenobiotics biodegradation and metabolism
